# Protein export - Aster yellows witches'-broom phytoplasma AYWB
KEGG pathway ayw03060
Organism: Aster yellows witches'-broom phytoplasma AYWB (Prokaryotes > Bacteria > Mycoplasmatota > Phytoplasma)
Derived from the reference map by orthology, which does not show that the pathway is active here.
Class: Genetic Information Processing > Folding, sorting and degradation

The protein export is the active transport of proteins from the cytoplasm to the exterior of the cell, or to the periplasmic compartment in Gram-negative bacteria. The sec dependent pathway is the general protein export system that transports newly synthesized proteins into or across the cell membrane. The translocation channel is formed from a conserved trimeric membrane protein complex, called the Sec61/SecY complex. The twin-arginine translocation (Tat) pathway is another protein transport system that transports folded proteins in bacteria, archaea, and chloroplasts. Many Tat systems comprise three functionally different membrane proteins, TatA, TatB, and TatC, but TatA and TatE seem to have overlapping functions, with TatA having by far the more important role.

## Genes
secA (AYWB_304): preprotein translocase subunit SecA [K03070; EC 7.4.2.8]
secY (AYWB_502): preprotein translocase subunit SecY [K03076]
ffh (AYWB_065): signal recognition particle subunit SRP54 [K03106; EC 3.6.5.4]
ftsY (AYWB_064): fused signal recognition particle receptor [K03110]
yidC (AYWB_472): YidC/Oxa1 family membrane protein insertase [K03217]
AYWB_557: signal peptidase I [K13280; EC 3.4.21.89]
